One subsystem of AGORA2 Actinomyces sp HPA0247, a genome-scale metabolic model of Actinomyces sp HPA0247, version 2.01: 24 reactions and 12 genes.

1. (R)-2,3-Dihydroxy-3-methylpentanoate:NADP+ oxidoreductase, EC 1.1.1.86
   (R)-2,3-Dihydroxy-3-methylpentanoate + NADP+ <-> (R)-3-Hydroxy-3-methyl-2-oxopentanoate + H+ + NADPH  (cytosol)
   Genes: HMPREF1478_RS10010

2. (S)-2-Aceto-2-hydroxybutanoate isomerase, EC 1.1.1.86, 5.4.99.3
   (S)-2-Aceto-2-hydroxybutanoate <-> (R)-3-Hydroxy-3-methyl-2-oxopentanoate  (cytosol)
   Genes: HMPREF1478_RS10010

3. 3-methylbutanoyl-CoA:enzyme N6-(dihydrolipoyl)lysine, EC 2.3.1.168
   dihydrolipoamide + Isovaleryl-CoA <-> S-(2-Methylbutanoyl)-dihydrolipoamide + CoA  (cytosol)
   Genes: HMPREF1478_RS08260

4. (S)-2-methylbutanoyl-CoA:enzyme N6-(dihydrolipoyl)lysine S-(2-methylbutanoyl)transferase, EC 2.3.1.168
   2-methylbutanoyl-CoA(4-) + dihydrolipoamide <-> S-(2-Methylbutanoyl)-dihydrolipoamide + CoA  (cytosol)
   Genes: HMPREF1478_RS08260

5. acyl-CoA dehydrogenase (Isobutiryl-CoA), EC 1.3.8.1
   2 isobutyryl-CoA(4-) + O2 -> 2 2-Methylprop-2-enoyl-CoA + 2 H2O  (cytosol)
   Genes: HMPREF1478_RS02725

6. dihydroxy-acid dehydratase (2,3-dihydroxy-3-methylbutanoate), EC 4.2.1.9
   (R)-2,3-Dihydroxy-3-methylbutanoate -> 3-methyl-2-oxobutanoate + H2O  (cytosol)
   Genes: HMPREF1478_RS06415

7. 3-methyl-2-oxobutanoate synthase, EC 2.3.3.13, 4.1.3.12
   3-Carboxy-3-hydroxy-4-methylpentanoate + CoA + H+ <-> 3-methyl-2-oxobutanoate + Acetyl-CoA + H2O  (cytosol)
   Genes: HMPREF1478_RS06615

8. Valine Transaminase, EC 2.6.1.42, 2.6.1.6
   2-Oxoglutarate + L-valine <-> 3-methyl-2-oxobutanoate + L-glutamate  (cytosol)
   Genes: HMPREF1478_RS06445

9. Isoleucine Transaminase, EC 2.6.1.42
   2-Oxoglutarate + L-isoleucine <-> 3-methyl-2-oxopentanoate + L-glutamate  (cytosol)
   Genes: HMPREF1478_RS06445

10. 2-oxoisovalerate dehydrogenase (acylating; 3-methyl-2-oxopentanoate), EC 1.2.1.25
   3-methyl-2-oxopentanoate + CoA + NAD+ -> 2-methylbutanoyl-CoA(4-) + CO2 + NADH  (cytosol)

11. (S)-2-methylbutanoyl-CoA:oxygen 2,3-oxidoreductase, EC 1.3.8.1
   2 2-methylbutanoyl-CoA(4-) + O2 -> 2 2-methylcrotonoyl-CoA(4-) + 2 H2O  (cytosol)
   Genes: HMPREF1478_RS02725

12. Leucine Transaminase, EC 2.6.1.42, 2.6.1.6, 2.6.1.67
   2-Oxoglutarate + L-leucine <-> 4-methyl-2-oxopentanoate + L-glutamate  (cytosol)
   Genes: HMPREF1478_RS06445

13. Dihydroxy-acid dehydratase (2,3-dihydroxy-3-methylpentanoate), EC 4.2.1.9
   (R)-2,3-Dihydroxy-3-methylpentanoate -> 3-methyl-2-oxopentanoate + H2O  (cytosol)
   Genes: HMPREF1478_RS06415

14. 2-methylpropanoyl-coa[c]:enzyme N6-(dihydrolipoyl)lysine, EC 2.3.1.168
   dihydrolipoamide + isobutyryl-CoA(4-) <-> S-(2-Methylpropanoyl)-dihydrolipoamide + CoA  (cytosol)
   Genes: HMPREF1478_RS08260

15. 3-isopropylmalate dehydrogenase (EC 1.1.1.85)
   3-Carboxy-2-hydroxy-4-methylpentanoate + NAD+ <-> 3-Carboxy-4-methyl-2-oxopentanoate + H+ + NADH  (cytosol)
   Genes: HMPREF1478_RS09990

16. 3-isopropylmalate dehydratase, EC 4.2.1.33
   3-Carboxy-2-hydroxy-4-methylpentanoate <-> 2-Isopropylmaleate + H2O  (cytosol)
   Genes: HMPREF1478_RS06315 or HMPREF1478_RS06320 or (HMPREF1478_RS06320 and HMPREF1478_RS06315)

17. 2-isopropylmalate hydratase, EC 4.2.1.33
   2-Isopropylmaleate + H2O <-> 3-Carboxy-3-hydroxy-4-methylpentanoate  (cytosol)
   Genes: HMPREF1478_RS06315 or HMPREF1478_RS06320 or (HMPREF1478_RS06320 and HMPREF1478_RS06315)

18. ketol-acid reductoisomerase (2,3-dihydroxy-3-methylbutanoate), EC 1.1.1.86
   (R)-2,3-Dihydroxy-3-methylbutanoate + NADP+ <-> (S)-2-Acetolactate + H+ + NADPH  (cytosol)
   Genes: HMPREF1478_RS10010

19. 2-Acetolactate pyruvate-lyase (carboxylating), EC 2.2.1.6
   (S)-2-Acetolactate + Thiamine diphosphate <-> Hydroxy ethyl Thiamin diphosphate + Pyruvate  (cytosol)
   Genes: HMPREF1478_RS10015 and HMPREF1478_RS10020

20. (S)-2-Aceto-2-hydroxybutanoate pyruvate-lyase (carboxylating), EC 2.2.1.6
   2-Oxobutanoate + Hydroxy ethyl Thiamin diphosphate <-> (S)-2-Aceto-2-hydroxybutanoate + Thiamine diphosphate  (cytosol)
   Genes: HMPREF1478_RS10015 and HMPREF1478_RS10020

21. pyruvatethiamin diphosphate acetaldehydetransferase, EC 2.2.1.6
   H+ + Pyruvate + Thiamine diphosphate -> CO2 + Hydroxy ethyl Thiamin diphosphate  (cytosol)
   Genes: (HMPREF1478_RS10015 and HMPREF1478_RS10020) or HMPREF1478_RS05265

22. Lipoamide synthase, EC 1.2.4.1
   S-Acetyldihydrolipoamide + Thiamine diphosphate -> Hydroxy ethyl Thiamin diphosphate + lipoamide  (cytosol)
   Genes: HMPREF1478_RS05265

23. (S)-2-Acetolactate isomerase, EC 5.4.99.3, 1.1.1.86
   (S)-2-Acetolactate <-> 2-Oxo-3-hydroxyisovalerate  (cytosol)
   Genes: HMPREF1478_RS10010

24. ketol-acid reductoisomerase (2,3-dihydroxy-3-methylbutanoate), EC 1.1.1.86
   (R)-2,3-Dihydroxy-3-methylbutanoate + NADP+ <-> 2-Oxo-3-hydroxyisovalerate + H+ + NADPH  (cytosol)
   Genes: HMPREF1478_RS10010

Genes: HMPREF1478_RS10010, HMPREF1478_RS08260, HMPREF1478_RS06615, HMPREF1478_RS10015, HMPREF1478_RS10020, HMPREF1478_RS05265, HMPREF1478_RS02725, HMPREF1478_RS06415, HMPREF1478_RS06445, HMPREF1478_RS09990, HMPREF1478_RS06315, HMPREF1478_RS06320

Subsystem: Valine, leucine, and isoleucine metabolism